Thiamine metabolism - Nicoliella spurrieriana
KEGG pathway lbe00730
Organism: Nicoliella spurrieriana (Prokaryotes > Bacteria > Bacilli > Nicoliella)
Genes are placed on KEGG's reference pathway by orthology. The organism may not use every step.
Class: Metabolism > Metabolism of cofactors and vitamins

Thiamine salvage pathway, HMP/HET => TMP (module M00899, complete in this genome):
Step 1: 5-(2-Hydroxyethyl)-4-methylthiazole => 4-Methyl-5-(2-phosphooxyethyl)thiazole. ATP + 5-(2-Hydroxyethyl)-4-methylthiazole <=> ADP + 4-Methyl-5-(2-phosphooxyethyl)thiazole (R04448, EC 2.7.1.50). Catalysed by hydroxyethylthiazole kinase: thiM (MOO44_01350).
Step 2: New starting compound: 4-Amino-5-hydroxymethyl-2-methylpyrimidine => 4-Amino-2-methyl-5-(phosphooxymethyl)pyrimidine. ATP + 4-Amino-5-hydroxymethyl-2-methylpyrimidine <=> ADP + 4-Amino-2-methyl-5-(phosphooxymethyl)pyrimidine (R03471, EC 2.7.1.49). Catalysed by hydroxymethylpyrimidine/phosphomethylpyrimidine kinase: thiD (MOO44_00065), thiD (MOO44_01340), thiD (MOO44_01380).
Step 3: 4-Amino-2-methyl-5-(phosphooxymethyl)pyrimidine => 4-Amino-5-hydroxymethyl-2-methylpyrimidine diphosphate. ATP + 4-Amino-2-methyl-5-(phosphooxymethyl)pyrimidine <=> ADP + 4-Amino-5-hydroxymethyl-2-methylpyrimidine diphosphate (R04509, EC 2.7.4.7). Catalysed by hydroxymethylpyrimidine/phosphomethylpyrimidine kinase: thiD.
Step 4: 4-Amino-5-hydroxymethyl-2-methylpyrimidine diphosphate + 4-Methyl-5-(2-phosphooxyethyl)thiazole => Thiamin monophosphate. 4-Amino-5-hydroxymethyl-2-methylpyrimidine diphosphate + 4-Methyl-5-(2-phosphooxyethyl)thiazole <=> Diphosphate + Thiamin monophosphate (R03223, EC 2.5.1.3). Catalysed by thiamine-phosphate pyrophosphorylase: thiE (MOO44_01345).

Further reactions:
Adenylyl-[sulfur-carrier protein] => Thiocarboxy-[sulfur-carrier protein]. [Enzyme]-S-sulfanylcysteine + Adenylyl-[sulfur-carrier protein] + Reduced acceptor <=> AMP + Thiocarboxy-[sulfur-carrier protein] + [Enzyme]-cysteine + Acceptor (R07461, EC 2.8.1.4). Catalysed by tRNA uracil 4-sulfurtransferase: thiI (MOO44_08075).
4-Amino-5-hydroxymethyl-2-methylpyrimidine diphosphate + 2-(2-Carboxy-4-methylthiazol-5-yl)ethyl phosphate => Thiamin monophosphate. 4-Amino-5-hydroxymethyl-2-methylpyrimidine diphosphate + 2-(2-Carboxy-4-methylthiazol-5-yl)ethyl phosphate <=> Thiamin monophosphate + Diphosphate + CO2 (R10712, EC 2.5.1.3). Catalysed by thiamine-phosphate pyrophosphorylase: thiE.
Thiamin monophosphate => Thiamine. Thiamin monophosphate + H2O <=> Thiamine + Orthophosphate (R02135, EC 3.1.3.100). Catalysed by ribosome biogenesis GTPase / thiamine phosphate phosphatase: rsgA (MOO44_07070).
Thiamine => Thiamin diphosphate. ATP + Thiamine <=> AMP + Thiamin diphosphate (R00619, EC 2.7.6.2). Catalysed by thiamine pyrophosphokinase: MOO44_07060.
Thiamin diphosphate => Thiamin monophosphate. Thiamin diphosphate + H2O <=> Thiamin monophosphate + Orthophosphate (R00615, EC 3.6.1.-). Catalysed by ribosome biogenesis GTPase / thiamine phosphate phosphatase: rsgA.
Thiamin diphosphate => Thiamin triphosphate. Thiamin diphosphate + ADP <=> Thiamin triphosphate + AMP (R11319, EC 2.7.4.3). Catalysed by adenylate kinase: MOO44_05470.
[Enzyme]-cysteine + L-Cysteine => [Enzyme]-S-sulfanylcysteine. [Enzyme]-cysteine + L-Cysteine <=> [Enzyme]-S-sulfanylcysteine + L-Alanine (R07460, EC 2.8.1.7). Catalysed by cysteine desulfurase: MOO44_06010, MOO44_08080.

Modules complete in this genome:
Thiamine salvage pathway, HMP/HET => TMP (M00899)
